# Caprolactam degradation - Gilvimarinus japonicus
KEGG pathway gjp00930
Organism: Gilvimarinus japonicus (Prokaryotes > Bacteria > other Gammaproteobacteria > Gilvimarinus)
Derived from the reference map by orthology, which does not show that the pathway is active here.
Only part of this genome's gene assignments is listed here.
Class: Metabolism > Xenobiotics biodegradation and metabolism

Reactions
5-Carboxy-2-pentenoyl-CoA => (3S)-3-Hydroxyadipyl-CoA. 5-Carboxy-2-pentenoyl-CoA + H2O <=> (3S)-3-Hydroxyadipyl-CoA (R06942, EC 4.2.1.17). Catalysed by 3-hydroxyacyl-CoA dehydrogenase / enoyl-CoA hydratase / 3-hydroxybutyryl-CoA epimerase / enoyl-CoA isomerase: fadB (R50076_18280).
(3S)-3-Hydroxyadipyl-CoA => 3-Oxoadipyl-CoA. (3S)-3-Hydroxyadipyl-CoA + NAD+ <=> 3-Oxoadipyl-CoA + NADH + H+ (R06941, EC 1.1.1.35). Catalysed by 3-hydroxyacyl-CoA dehydrogenase / enoyl-CoA hydratase / 3-hydroxybutyryl-CoA epimerase / enoyl-CoA isomerase: fadB.
